Cytoskeleton organisation > microtubular network > alpha-beta-Tubulin heterodimer > component alpha-Tubulin
Glycine max, MapMan bin assignment (MapMan store resource 533)

Identifier: 20.1.1.1
Parent bin: Cytoskeleton organisation > microtubular network > alpha-beta-Tubulin heterodimer

Genes assigned to this bin (13):
- LOC100785622 (tubulin alpha-2 chain)
- LOC100789289 (tubulin alpha-3 chain)
- LOC100787058 (tubulin alpha-3 chain)
- LOC100780531 (tubulin alpha-3 chain)
- LOC100807401 (tubulin alpha-1 chain)
- LOC100806907 (tubulin alpha-3 chain-like)
- LOC100781185 (tubulin alpha-4 chain)
- LOC100799688 (tubulin alpha chain)
- LOC100796371 (tubulin alpha-6 chain)
- LOC100786598 (tubulin alpha-2 chain)
- LOC100784487 (tubulin alpha-3 chain)
- LOC732582 (tubulin A)
- LOC100779027 (tubulin alpha-1 chain)
